S-adenosyl-L-methionine biosynthesis in Thiosulfativibrio zosterae

Class: Amino-acid biosynthesis. Proteins placed by automatic annotation (unreviewed entries).

Sub-pathway: S-adenosyl-L-methionine from L-methionine
Step 1 of 1: methionine adenosyltransferase (EC 2.5.1.6). Genes: metK (THMIRHAT_05440, A0A6F8PL48)
  L-methionine + ATP + H2O = S-adenosyl-L-methionine + phosphate + diphosphate [RHEA:21080]
